Cellular respiration > glycolysis
Brassica napus, MapMan bin assignment (PLAZA 5.0)

Identifier: 2.1
Parent bin: Cellular respiration
Child terms with annotated genes: Cellular respiration > glycolysis > cytosolic glycolysis (90); Cellular respiration > glycolysis > methylglyoxal degradation (29)

Cellular respiration > glycolysis > cytosolic glycolysis (90):
BNapus_Darmor_BZH_scaffold_78p00680, A07p21320, C06p29820, A03p33510, A06p30290, C07p45280, A09p08380, A08p29140, A01p17530, C02p36710, A09p45990, C09p47850, C08p16180, C02p15080, A06p09480, BNapus_Darmor_BZH_scaffold_114p00280, A05p42400, A02p22960, A04p27990, C05p19600, A09p62980, C09p09490, C08p39350, C04p53810, A07p44580,
C08p15120, A04p04490, C04p65410, A03p33490, A09p56370, A03p47180, A04p28000, A03p13520, A10p14010, C06p53420, C09p33650, C05p63020, A03p13280, A04p04500, C05p07010, C06p50810, C03p15820, C04p36910, C03p40690, C09p73230, C05p62970, C01p10320, C03p15550, A10p32410, A04p06570,
C08p46430, C05p11190, A03p03990, A01p05450, A02p08980, A06p16940, A06p09580, A05p43230, C04p36930, C08p20520, A05p15840, C03p04460, A09p49860, C05p62020, C04p40010, C09p68360, C05p11290, A01p08800, C02p62890, A10p28150, A05p43320, A09p26530, C03p40720, C08p28180, C01p06050,
C03p62770, A07p27080, C08p47780, C01p22500, C09p48240, A10p13670, A06p05800, A08p32290, C04p21280, C04p65400, A07p42210, A01p41030, C01p22090, A04p18560, C06p20810

Cellular respiration > glycolysis > methylglyoxal degradation (29):
- A03p17490
- A03p24240
- A04p32710
- A05p03760
- A05p14250
- A05p38390
- A05p44390
- A06p05180
- A06p08340
- A07p33890
- A08p33210
- A09p67120
- A10p29810
- C03p20660
- C03p28910
- C03p63280
- C04p04460
- C04p18990
- C04p70420
- C05p06230
- C05p09890
- C05p57290
- C06p42980
- C07p01580
- C07p01610
- C08p14960
- C08p51400
- C09p70190
- C09p75840
